Organism: Pectobacterium parmentieri. Proteins placed by automatic annotation (unreviewed entries).

Member: L-rhamnose mutarotase (EC 5.1.3.32). Genes: rhaM (W5S_0521, A0A0H3I235)
  alpha-L-rhamnose = beta-L-rhamnose [RHEA:25584]

Pathway: L-rhamnose metabolism (carbohydrate metabolism) in Pectobacterium parmentieri.
